Organism: Nonlabens spongiae. Proteins placed by automatic annotation (unreviewed entries).

Sub-pathway: 2-hydroxy-3-oxobutyl phosphate from D-ribulose 5-phosphate
Step 1 of 1: 3,4-dihydroxy-2-butanone-4-phosphate synthase (EC 4.1.99.12). Genes: ribB (BST97_06925, A0A1W6MJI0)
  D-ribulose 5-phosphate = (2S)-2-hydroxy-3-oxobutyl phosphate + formate + H(+) [RHEA:18457]

Sub-pathway: 5-amino-6-(D-ribitylamino)uracil from GTP
Step 2 of 4: diaminohydroxyphosphoribosylaminopyrimidine deaminase (EC 3.5.4.26); 5-amino-6-(5-phosphoribosylamino)uracil reductase (EC 1.1.1.193). Genes: BST97_14980 (A0A1W6MNJ2)
  2,5-diamino-6-hydroxy-4-(5-phosphoribosylamino)-pyrimidine + H2O + H(+) = 5-amino-6-(5-phospho-D-ribosylamino)uracil + NH4(+) [RHEA:21868]
  5-amino-6-(5-phospho-D-ribitylamino)uracil + NADP(+) = 5-amino-6-(5-phospho-D-ribosylamino)uracil + NADPH + H(+) [RHEA:17845]

Sub-pathway: riboflavin from 2-hydroxy-3-oxobutyl phosphate and 5-amino-6-(D-ribitylamino)uracil
Step 1 of 2: 6,7-dimethyl-8-ribityllumazine synthase (EC 2.5.1.78). Genes: ribH (BST97_02545, A0A1W6MH96)
  (2S)-2-hydroxy-3-oxobutyl phosphate + 5-amino-6-(D-ribitylamino)uracil = 6,7-dimethyl-8-(1-D-ribityl)lumazine + phosphate + 2 H2O + H(+) [RHEA:26152]

Pathway: riboflavin biosynthesis (cofactor biosynthesis) in Nonlabens spongiae.
